Cellular respiration > oxidative phosphorylation > NADH dehydrogenase complex > non-core modules > component NduFS5
Lolium perenne, MapMan bin assignment (PLAZA 5.0)

Identifier: 2.4.1.4.4
Parent bin: Cellular respiration > oxidative phosphorylation > NADH dehydrogenase complex > non-core modules

Genes assigned to this bin (1):
- V3.Lp_chr7_0.1G4552
